Glyoxylate and dicarboxylate metabolism - Yokenella regensburgei
KEGG pathway yre00630
Organism: Yokenella regensburgei (Prokaryotes > Bacteria > Enterobacteria > Yokenella)
The steps and any description are KEGG's general ones. This genome's genes are matched to them by orthology.
Class: Metabolism > Carbohydrate metabolism

Glyoxylate cycle (module M00012, complete in this genome):
1. Acetyl-CoA + Oxaloacetate <=> Citrate. Citrate + CoA <=> Acetyl-CoA + H2O + Oxaloacetate (R00351, EC 2.3.3.1). Catalysed by citrate synthase: HEC60_00725.
2. Citrate <=> cis-Aconitate. Citrate <=> cis-Aconitate + H2O (R01325, EC 4.2.1.3). Catalysed by aconitate hydratase 2 / 2-methylisocitrate dehydratase: acnB (HEC60_21785); aconitate hydratase A / 2-methylisocitrate dehydratase: acnA (HEC60_04700).
3. cis-Aconitate <=> Isocitrate. Isocitrate <=> cis-Aconitate + H2O (R01900, EC 4.2.1.3). Catalysed by aconitate hydratase 2 / 2-methylisocitrate dehydratase: acnB; aconitate hydratase A / 2-methylisocitrate dehydratase: acnA.
4. Isocitrate => Glyoxylate. Isocitrate <=> Succinate + Glyoxylate (R00479, EC 4.1.3.1). Catalysed by isocitrate/methylisocitrate lyase: aceA (HEC60_19210).
5. Acetyl-CoA + Glyoxylate <=> (S)-Malate. (S)-Malate + CoA <=> Acetyl-CoA + H2O + Glyoxylate (R00472, EC 2.3.3.9). Catalysed by malate synthase: aceB (HEC60_19205).
6. (S)-Malate <=> Oxaloacetate. (S)-Malate + NAD+ <=> Oxaloacetate + NADH + H+ (R00342, EC 1.1.1.37). Catalysed by malate dehydrogenase: mdh (HEC60_15620).

Further reactions:
- Acetyl-CoA => Acetoacetyl-CoA. 2 Acetyl-CoA <=> CoA + Acetoacetyl-CoA (R00238, EC 2.3.1.9). Catalysed by acetyl-CoA C-acetyltransferase: HEC60_13825.
- (R)-Methylmalonyl-CoA <=> Succinyl-CoA (R00833, EC 5.4.99.2). Catalysed by methylmalonyl-CoA mutase: scpA (HEC60_14075).
- 2-Phosphoglycolate => Glycolate. 2-Phosphoglycolate + H2O <=> Glycolate + Orthophosphate (R01334, EC 3.1.3.18). Catalysed by phosphoglycolate phosphatase: gph (HEC60_16335).
- Glycine => L-Serine. 5,10-Methylenetetrahydrofolate + Glycine + H2O <=> Tetrahydrofolate + L-Serine (R00945, EC 2.1.2.1). Catalysed by glycine hydroxymethyltransferase: HEC60_12075.
- Hydroxypyruvate => D-Glycerate. D-Glycerate + NAD+ <=> Hydroxypyruvate + NADH + H+ (R01388, EC 1.1.1.81). Catalysed by glyoxylate/hydroxypyruvate/2-ketogluconate reductase: ghrB (HEC60_17085); glyoxylate/hydroxypyruvate reductase: ghrA (HEC60_02525).
- Hydroxypyruvate => D-Glycerate. D-Glycerate + NADP+ <=> Hydroxypyruvate + NADPH + H+ (R01392, EC 1.1.1.79, 1.1.1.81). Catalysed by glyoxylate/hydroxypyruvate/2-ketogluconate reductase: ghrB; glyoxylate/hydroxypyruvate reductase: ghrA.
- Glycine => Ammonia. Glycine + Tetrahydrofolate + NAD+ <=> 5,10-Methylenetetrahydrofolate + Ammonia + CO2 + NADH + H+ (R01221, EC 1.4.1.27). Catalysed by glycine cleavage system P protein (glycine dehydrogenase): gcvP (HEC60_14010); dihydrolipoyl dehydrogenase: lpdA (HEC60_21765); glycine cleavage system T protein (aminomethyltransferase): gcvT (HEC60_14020); glycine cleavage system H protein: gcvH (HEC60_14015).
- L-Glutamate => L-threo-3-Methylaspartate. L-threo-3-Methylaspartate <=> L-Glutamate (R00262, EC 5.4.99.1). Catalysed by methylaspartate mutase sigma subunit: HEC60_20880; methylaspartate mutase epsilon subunit: HEC60_20890.
- L-threo-3-Methylaspartate => Mesaconate. L-threo-3-Methylaspartate <=> Mesaconate + Ammonia (R03696, EC 4.3.1.2). Catalysed by methylaspartate ammonia-lyase: HEC60_20895.
- Formate <=> CO2. Formate + NAD+ <=> H+ + CO2 + NADH (R00519, EC 1.17.1.9). Catalysed by formate dehydrogenase major subunit: fdnG (HEC60_18245); formate dehydrogenase iron-sulfur subunit: fdxH (HEC60_18240); formate dehydrogenase subunit gamma: fdoI (HEC60_18235).
- Glycolate <=> Glyoxylate. Glycolate + NADP+ <=> Glyoxylate + NADPH + H+ (R00465, EC 1.1.1.79). Catalysed by glyoxylate/hydroxypyruvate/2-ketogluconate reductase: ghrB; glyoxylate/hydroxypyruvate reductase: ghrA.
- L-Glutamate => L-Glutamine. ATP + L-Glutamate + Ammonia <=> ADP + Orthophosphate + L-Glutamine (R00253, EC 6.3.1.2). Catalysed by glutamine synthetase: glnA (HEC60_18155).
- D-Glycerate => 2-Phospho-D-glycerate. D-Glycerate + ATP <=> 2-Phospho-D-glycerate + ADP (R08572, EC 2.7.1.165). Catalysed by glycerate 2-kinase: HEC60_11745.
- Acetate => Acetyl-CoA. ATP + Acetate + CoA <=> AMP + Diphosphate + Acetyl-CoA (R00235, EC 6.2.1.1). Catalysed by acetyl-CoA synthetase: acs (HEC60_19495).
- 4-Hydroxy-2-oxoglutarate <=> Pyruvate + Glyoxylate (R00470, EC 4.1.3.42). Catalysed by 2-dehydro-3-deoxyphosphogluconate aldolase / (4S)-4-hydroxy-2-oxoglutarate aldolase: HEC60_07885.
- N-Formylderivatives => Formate. 10-Formyltetrahydrofolate + H2O <=> Formate + Tetrahydrofolate (R00944, EC 3.5.1.10). Catalysed by formyltetrahydrofolate deformylase: purU (HEC60_07100).

Compounds on the reference map, across all species:
Oxygen; CO2; Ammonia; Pyruvate; Acetyl-CoA; L-Glutamate; 2-Oxoglutarate; Hydrogen peroxide; Acetate; Oxaloacetate; Glycine; Succinate; Glyoxylate; L-Aspartate; Formate; L-Glutamine; L-Serine; Succinyl-CoA; Propanoyl-CoA; Glycerone phosphate; Butanoyl-CoA; (S)-Malate; Citrate; Glycolate; Hydroxypyruvate; 3-Phospho-D-glycerate; Oxalate; D-Glycerate; Glycolaldehyde; Isocitrate; Oxalyl-CoA; Acetoacetyl-CoA; cis-Aconitate; meso-Tartaric acid; 2-Phospho-D-glycerate; (S)-Methylmalonyl-CoA; Formyl-CoA; Crotonoyl-CoA; Pentanoyl-CoA; (R,R)-Tartaric acid; Dihydroxyfumarate; 2-Phosphoglycolate; 4-Hydroxy-2-oxoglutarate; 2-Hydroxy-3-oxopropanoate; D-Ribulose 1,5-bisphosphate; (R)-Methylmalonyl-CoA; Ethylene glycol; Mesaconate; 3-Ethylmalate; 3-Oxalomalate; 3-Propylmalate; Formyl phosphate; 2-Hydroxy-3-oxoadipate; 2-Hydroxy-3-oxosuccinate; trans-2,3-Epoxysuccinate; (R)-3-Hydroxybutanoyl-CoA; L-threo-3-Methylaspartate; L-Malyl-CoA; Iminoaspartate; L-erythro-3-Methylmalyl-CoA; 2-Methylfumaryl-CoA; N-Formylderivatives; (2S)-Ethylmalonyl-CoA; (2S)-Methylsuccinyl-CoA; D-erythro-3-Hydroxyaspartate; (2R)-Ethylmalonyl-CoA; D-Ribulose 1-phosphate

Modules complete in this genome:
- Glyoxylate cycle (M00012)
- Glycine cleavage system (M00621)

Related pathways:
- Glycolysis / Gluconeogenesis; Citrate cycle (TCA cycle); Pentose phosphate pathway; Ascorbate and aldarate metabolism; Fatty acid degradation; Purine metabolism; Alanine, aspartate and glutamate metabolism; Glycine, serine and threonine metabolism; Cysteine and methionine metabolism; Pyruvate metabolism; Carbon fixation by Calvin cycle; Vitamin B6 metabolism; Nitrogen metabolism
